Organism: Ooceraea biroi. Proteins placed by automatic annotation (unreviewed entries).

Other members. Genes: X777_02906 (A0A026WJR3)

Pathway: protein lipoylation via exogenous pathway (protein modification) in Ooceraea biroi.
